One subsystem of EMBL GEMs Phormidium tenue NIES 30, a genome-scale metabolic model of Phormidium tenue NIES 30: 42 reactions and 2 genes.
The model file names no subsystems; reactions are grouped by the subsystem or pathway that their identifiers have in BiGG, VMH, KEGG or MetaCyc, so a group may be only a fragment of its pathway.

- L-alanine-D-glutamate-meso-2,6-diaminoheptanedioate-D-alanine [extracellular space] <=> L-alanine-D-glutamate-meso-2,6-diaminoheptanedioate-D-alanine [periplasm]. LalaDgluMdapDala (pentapeptide) transport via diffusion (extracellular to periplasm), no gene assigned.
- Adenine [extracellular space] <=> Adenine [periplasm]. Adenine transport via diffusion (extracellular to periplasm), no gene assigned.
- D-Alanyl-D-alanine [extracellular space] <=> D-Alanyl-D-alanine [periplasm]. D-alanyl-D-alanine (DalaDala) transport via diffusion (extracellular to periplasm), no gene assigned.
- N-Acetyl-D-glucosamine(anhydrous)N-Acetylmuramic acid [extracellular space] <=> N-Acetyl-D-glucosamine(anhydrous)N-Acetylmuramic acid [periplasm]. GlcNAc-anhMurNAc transport via diffusion (extracellular to periplasm), no gene assigned.
- L-Aspartate [extracellular space] <=> L-Aspartate [periplasm]. L-aspartate transport via diffusion (extracellular to periplasm), no gene assigned.
- Butanesulfonate [extracellular space] <=> Butanesulfonate [periplasm]. Butanesulfonate transport via diffusion (extracellular to periplasm), no gene assigned.
- Cellobiose [extracellular space] <=> Cellobiose [periplasm]. Cellobiose transport transport via diffusion extracellular to periplasm, encoded by WP_073608512.1.
- Cellobiose [periplasm] => Cellobiose [cytosol]. Cellobiose transport via permease, no gene assigned.
- Chloride [extracellular space] <=> Chloride [periplasm]. Chloride (Cl-1) transport via diffusion (extracellular to periplasm), no gene assigned.
- Cytosine [extracellular space] <=> Cytosine [periplasm]. Cytosine transport via diffusion (extracellular to periplasm), no gene assigned.
- Cu+ [extracellular space] <=> Cu+ [periplasm]. Copper (Cu+1) transport via diffusion (extracellular to periplasm), no gene assigned.
- D-Alanine [extracellular space] <=> D-Alanine [periplasm]. D-Alanine transport via diffusion (extracellular to periplasm), no gene assigned.
- D Arabinose [extracellular space] <=> D Arabinose [periplasm]. D-arabinose transport via diffusion (extracellular to periplasm), encoded by WP_073608512.1.
- Ethanesulfonate [extracellular space] <=> Ethanesulfonate [periplasm]. Ethanesulfonate transport via diffusion (extracellular to periplasm), no gene assigned.
- Fe2+ [extracellular space] <=> Fe2+ [periplasm]. Iron (II) transport via diffusion (extracellular to periplasm), no gene assigned.
- Formamide [extracellular space] <=> Formamide [periplasm]. Formamide transport via diffusion extracellular to periplasm, no gene assigned.
- D-Glucose 1-phosphate [extracellular space] <=> D-Glucose 1-phosphate [periplasm]. D-glucose 1-phosphate transport via diffusion, no gene assigned.
- Alpha-D-Galactose 1-phosphate [extracellular space] <=> Alpha-D-Galactose 1-phosphate [periplasm]. D-galactose 1-phosphate transport via diffusion (extracellular to periplasm), no gene assigned.
- D-Galactose [extracellular space] <=> D-Galactose [periplasm]. D-galactose transport via diffusion (extracellular to periplasm), no gene assigned.
- L-Glutamine [extracellular space] <=> L-Glutamine [periplasm]. L-glutamine transport via diffusion (extracellular to periplasm), no gene assigned.
- Glycerol 3-phosphate [extracellular space] <=> Glycerol 3-phosphate [periplasm]. Glycerol-3-phosphate transport via diffusion (extracellular to periplasm), no gene assigned.
- H2O [extracellular space] <=> H2O [periplasm]. H2O transport via diffusion (extracellular to periplasm), encoded by WP_073609303.1 (can also be spontaneous).
- L-Isoleucine [extracellular space] <=> L-Isoleucine [periplasm]. L-isoleucine transport via diffusion (extracellular to periplasm), no gene assigned.
- Isethionic acid [extracellular space] <=> Isethionic acid [periplasm]. Isethionate transport via diffusion (extracellular to periplasm), no gene assigned.
- L-Leucine [extracellular space] <=> L-Leucine [periplasm]. L-leucine transport via diffusion (extracellular to periplasm), no gene assigned.
- L-Lysine [extracellular space] <=> L-Lysine [periplasm]. L-lysine transport via diffusion (extracellular to periplasm), no gene assigned.
- L-Methionine [extracellular space] <=> L-Methionine [periplasm]. L-methionine transport via diffusion (extracellular to periplasm), no gene assigned.
- Magnesium [extracellular space] <=> Magnesium [periplasm]. Magnesium (Mg+2) transport via diffusion (extracellular to periplasm), no gene assigned.
- Mn2+ [extracellular space] <=> Mn2+ [periplasm]. Manganese (Mn+2) transport via diffusion (extracellular to periplasm), no gene assigned.
- Methanesulfonate [extracellular space] <=> Methanesulfonate [periplasm]. Methanesulfonate transport via diffusion (extracellular to periplasm), no gene assigned.
- Ammonium [extracellular space] <=> Ammonium [periplasm]. Ammonia transport via diffusion (extracellular to periplasm), spontaneous (no gene).
- Nitrate [extracellular space] <=> Nitrate [periplasm]. Nitrate transport via diffusion (extracellular to periplasm), no gene assigned.
- Phosphate [extracellular space] <=> Phosphate [periplasm]. Phosphate transport via diffusion (extracellular to periplasm), no gene assigned.
- L-Proline [extracellular space] <=> L-Proline [periplasm]. L-proline transport via diffusion (extracellular to periplasm), no gene assigned.
- Putrescine [extracellular space] <=> Putrescine [periplasm]. Putrescine transport via diffusion (extracellular to periplasm), no gene assigned.
- Raffinose [extracellular space] <=> Raffinose [periplasm]. Raffinose transport transport via diffusion extracellular to periplasm, encoded by WP_073608512.1.
- D-Ribose [extracellular space] <=> D-Ribose [periplasm]. Ribose transport via diffusion (extracellular to periplasm), no gene assigned.
- Salicin [extracellular space] <=> Salicin [periplasm]. Salicin transport transport via diffusion extracellular to periplasm, encoded by WP_073608512.1.
- Sulfate [extracellular space] <=> Sulfate [periplasm]. Sulfate transport via diffusion (extracellular to periplasm), no gene assigned.
- Sulfoacetate [extracellular space] <=> Sulfoacetate [periplasm]. Sulfoaceate transport via diffusion (extracellular to periplasm), no gene assigned.
- Taurine [extracellular space] <=> Taurine [periplasm]. Taurine transport via diffusion (extracellular to periplasm), no gene assigned.
- L-Valine [extracellular space] <=> L-Valine [periplasm]. L-valine transport via diffusion (extracellular to periplasm), no gene assigned.

Genes: WP_073608512.1, WP_073609303.1

Subsystem: Transport, Outer Membrane Porin